One subsystem of EMBL GEMs Hyphomonas johnsonii MHS 2, a genome-scale metabolic model of Hyphomonas johnsonii MHS 2: 3 reactions and 3 genes.
The model file names no subsystems; reactions are grouped by the subsystem or pathway that their identifiers have in BiGG, VMH, KEGG or MetaCyc, so a group may be only a fragment of its pathway.

1. Deoxyinosine kinase
   ATP + Deoxyinosine => ADP + DIMP  (cytosol)

2. Phosphoribosylformylglycinamidine synthase, EC 6.3.5.3
   ATP + N2-Formyl-N1-(5-phospho-D-ribosyl)glycinamide + L-Glutamine + H2O => ADP + 2-(Formamido)-N1-(5-phospho-D-ribosyl)acetamidine + L-Glutamate + 2 H+ + Phosphate  (cytosol)
   Genes: WP_035613790.1 and WP_035613845.1 and WP_051618178.1

3. Uricase, EC 1.7.3.3
   2 H2O + O2 + Urate => Allantoin + CO2 + Hydrogen peroxide  (cytosol)

Genes: WP_035613790.1, WP_035613845.1, WP_051618178.1

Subsystem: Nucleotides and nucleic acids